Phylloquinone biosynthesis in Planktothrix serta PCC 8927

Class: Cofactor biosynthesis. Proteins placed by automatic annotation (unreviewed entries).

Member: o-succinylbenzoate synthase (EC 4.2.1.113). Genes: menC (PL8927_710064, A0A7Z9BTY0)
  (1R,6R)-6-hydroxy-2-succinyl-cyclohexa-2,4-diene-1-carboxylate = 2-succinylbenzoate + H2O [RHEA:10196]
Member: 2-succinyl-5-enolpyruvyl-6-hydroxy-3-cyclohexene-1-carboxylic-acid synthase (EC 2.2.1.9). Genes: menD (PL8927_610042, A0A7Z9BUP3)
  isochorismate + 2-oxoglutarate + H(+) = 5-enolpyruvoyl-6-hydroxy-2-succinyl-cyclohex-3-ene-1-carboxylate + CO2 [RHEA:25593]
Member: 2-succinyl-6-hydroxy-2,4-cyclohexadiene-1-carboxylate synthase (EC 4.2.99.20). Genes: menH (PL8927_710063, A0A7Z9BXE1)
  5-enolpyruvoyl-6-hydroxy-2-succinyl-cyclohex-3-ene-1-carboxylate = (1R,6R)-6-hydroxy-2-succinyl-cyclohexa-2,4-diene-1-carboxylate + pyruvate [RHEA:25597]
Member: 1,4-dihydroxy-2-naphthoyl-CoA hydrolase (EC 3.1.2.28). Genes: PL8927_900210 (A0A7Z9E4B8)
  1,4-dihydroxy-2-naphthoyl-CoA + H2O = 1,4-dihydroxy-2-naphthoate + CoA + H(+) [RHEA:26309]
Member: 1,4-dihydroxy-2-naphthoyl-CoA synthase (EC 4.1.3.36). Genes: menB (PL8927_860044, A0A7Z9E453)
  2-succinylbenzoyl-CoA + H(+) = 1,4-dihydroxy-2-naphthoyl-CoA + H2O [RHEA:26562]
Member: demethylphylloquinol methyltransferase (EC 2.1.1.329). Genes: ubiE (PL8927_540071, A0A7Z9BKS2)
  demethylphylloquinol + S-adenosyl-L-methionine = phylloquinol + S-adenosyl-L-homocysteine + H(+) [RHEA:40551]
Member: 2-carboxy-1,4-naphthoquinone phytyltransferase (EC 2.5.1.130). Genes: menA (PL8927_710042, A0A7Z9BTS6)
  2-carboxy-1,4-naphthoquinone + phytyl diphosphate + H(+) = demethylphylloquinone + CO2 + diphosphate [RHEA:47740]
